One subsystem of EMBL GEMs Deinococcus pimensis DSM 21231, a genome-scale metabolic model of Deinococcus pimensis DSM 21231: 100 reactions and 50 genes.
The model file names no subsystems; reactions are grouped by the subsystem or pathway that their identifiers have in BiGG, VMH, KEGG or MetaCyc, so a group may be only a fragment of its pathway.

- 1,2-Diacyl-sn-glycerol (didodecanoyl, n-C12:0) [periplasm] -> 1,2-Diacyl-sn-glycerol (didodecanoyl, n-C12:0) [cytosol]. 1,2 diacylglycerol transport via flipping (periplasm to cytoplasm, n-C12:0), no gene assigned.
- 1,2-Diacyl-sn-glycerol (ditetradecanoyl, n-C14:0) [periplasm] -> 1,2-Diacyl-sn-glycerol (ditetradecanoyl, n-C14:0) [cytosol]. 1,2 diacylglycerol transport via flipping (periplasm to cytoplasm, n-C14:0), no gene assigned.
- 1,2-Diacyl-sn-glycerol (ditetradec-7-enoyl, n-C14:1) [periplasm] -> 1,2-Diacyl-sn-glycerol (ditetradec-7-enoyl, n-C14:1) [cytosol]. 1,2 diacylglycerol transport via flipping (periplasm to cytoplasm, n-C14:1), no gene assigned.
- 1,2-Diacyl-sn-glycerol (dihexadecanoyl, n-C16:0) [periplasm] -> 1,2-Diacyl-sn-glycerol (dihexadecanoyl, n-C16:0) [cytosol]. 1,2 diacylglycerol transport via flipping (periplasm to cytoplasm, n-C16:0), no gene assigned.
- 1,2-Diacyl-sn-glycerol (dihexadec-9-enoyl, n-C16:1) [periplasm] -> 1,2-Diacyl-sn-glycerol (dihexadec-9-enoyl, n-C16:1) [cytosol]. 1,2 diacylglycerol transport via flipping (periplasm to cytoplasm, n-C16:1), no gene assigned.
- 1,2-Diacyl-sn-glycerol (dioctadecanoyl, n-C18:0) [periplasm] -> 1,2-Diacyl-sn-glycerol (dioctadecanoyl, n-C18:0) [cytosol]. 1,2 diacylglycerol transport via flipping (periplasm to cytoplasm, n-C18:0), no gene assigned.
- 1,2-Diacyl-sn-glycerol (dioctadec-11-enoyl, n-C18:1) [periplasm] -> 1,2-Diacyl-sn-glycerol (dioctadec-11-enoyl, n-C18:1) [cytosol]. 1,2 diacylglycerol transport via flipping (periplasm to cytoplasm, n-C18:1), no gene assigned.
- (R)-Propane-1,2-diol [periplasm] <-> (R)-Propane-1,2-diol [cytosol]. (R)-Propane-1,2-diol facilitated transport (periplasm), no gene assigned.
- 2-Acyl-sn-glycero-3-phosphoethanolamine (n-C12:0) [periplasm] -> 2-Acyl-sn-glycero-3-phosphoethanolamine (n-C12:0) [cytosol]. 2-Acyl-sn-glycero-3-phosphoethanolamine (n-C12:0) transporter via facilitated diffusion (periplasm), no gene assigned.
- 2-Acyl-sn-glycero-3-phosphoethanolamine (n-C14:0) [periplasm] -> 2-Acyl-sn-glycero-3-phosphoethanolamine (n-C14:0) [cytosol]. 2-Acyl-sn-glycero-3-phosphoethanolamine (n-C14:0) transporter via facilitated diffusion (periplasm), no gene assigned.
- 2-Acyl-sn-glycero-3-phosphoethanolamine (n-C14:1) [periplasm] -> 2-Acyl-sn-glycero-3-phosphoethanolamine (n-C14:1) [cytosol]. 2-Acyl-sn-glycero-3-phosphoethanolamine (n-C14:1) transporter via facilitated diffusion (periplasm), no gene assigned.
- 2-Acyl-sn-glycero-3-phosphoethanolamine (n-C16:0) [periplasm] -> 2-Acyl-sn-glycero-3-phosphoethanolamine (n-C16:0) [cytosol]. 2-Acyl-sn-glycero-3-phosphoethanolamine (n-C16:0) transporter via facilitated diffusion (periplasm), no gene assigned.
- 2-Acyl-sn-glycero-3-phosphoethanolamine (n-C16:1) [periplasm] -> 2-Acyl-sn-glycero-3-phosphoethanolamine (n-C16:1) [cytosol]. 2-Acyl-sn-glycero-3-phosphoethanolamine (n-C16:1) transporter via facilitated diffusion (periplasm), no gene assigned.
- 2-Acyl-sn-glycero-3-phosphoethanolamine (n-C18:0) [periplasm] -> 2-Acyl-sn-glycero-3-phosphoethanolamine (n-C18:0) [cytosol]. 2-Acyl-sn-glycero-3-phosphoethanolamine (n-C18:0) transporter via facilitated diffusion (periplasm), no gene assigned.
- 2-Acyl-sn-glycero-3-phosphoethanolamine (n-C18:1) [periplasm] -> 2-Acyl-sn-glycero-3-phosphoethanolamine (n-C18:1) [cytosol]. 2-Acyl-sn-glycero-3-phosphoethanolamine (n-C18:1) transporter via facilitated diffusion (periplasm), no gene assigned.
- 2-Acyl-sn-glycero-3-phosphoglycerol (n-C12:0) [periplasm] -> 2-Acyl-sn-glycero-3-phosphoglycerol (n-C12:0) [cytosol]. 2-Acyl-sn-glycero-3-phosphoglycerol (n-C12:0) transporter via facilitated diffusion (periplasm), no gene assigned.
- 2-Acyl-sn-glycero-3-phosphoglycerol (n-C14:0) [periplasm] -> 2-Acyl-sn-glycero-3-phosphoglycerol (n-C14:0) [cytosol]. 2-Acyl-sn-glycero-3-phosphoglycerol (n-C14:0) transporter via facilitated diffusion (periplasm), no gene assigned.
- 2-Acyl-sn-glycero-3-phosphoglycerol (n-C14:1) [periplasm] -> 2-Acyl-sn-glycero-3-phosphoglycerol (n-C14:1) [cytosol]. 2-Acyl-sn-glycero-3-phosphoglycerol (n-C14:1) transporter via facilitated diffusion (periplasm), no gene assigned.
- 2-Acyl-sn-glycero-3-phosphoglycerol (n-C16:0) [periplasm] -> 2-Acyl-sn-glycero-3-phosphoglycerol (n-C16:0) [cytosol]. 2-Acyl-sn-glycero-3-phosphoglycerol (n-C16:0) transporter via facilitated diffusion (periplasm), no gene assigned.
- 2-Acyl-sn-glycero-3-phosphoglycerol (n-C16:1) [periplasm] -> 2-Acyl-sn-glycero-3-phosphoglycerol (n-C16:1) [cytosol]. 2-Acyl-sn-glycero-3-phosphoglycerol (n-C16:1) transporter via facilitated diffusion (periplasm), no gene assigned.
- 2-Acyl-sn-glycero-3-phosphoglycerol (n-C18:0) [periplasm] -> 2-Acyl-sn-glycero-3-phosphoglycerol (n-C18:0) [cytosol]. 2-Acyl-sn-glycero-3-phosphoglycerol (n-C18:0) transporter via facilitated diffusion (periplasm), no gene assigned.
- 2-Acyl-sn-glycero-3-phosphoglycerol (n-C18:1) [periplasm] -> 2-Acyl-sn-glycero-3-phosphoglycerol (n-C18:1) [cytosol]. 2-Acyl-sn-glycero-3-phosphoglycerol (n-C18:1) transporter via facilitated diffusion (periplasm), no gene assigned.
- H+ [periplasm] + 3,4-Dihydroxybenzoate [periplasm] <-> H+ [cytosol] + 3,4-Dihydroxybenzoate [cytosol]. 3,4DHBZ1t LPAREN pp RPAREN, no gene assigned.
- H+ [periplasm] + 4-Hydroxyphenylacetate [periplasm] -> H+ [cytosol] + 4-Hydroxyphenylacetate [cytosol]. 4 hydroxyphenylacetate transport in via proton symport periplasm, encoded by WP_027483778.1.
- 5-Dehydro-D-gluconate [periplasm] + H+ [periplasm] <-> 5-Dehydro-D-gluconate [cytosol] + H+ [cytosol]. 5-Dehydro-D-gluconate transport via proton symport, reversible (periplasm), no gene assigned.
- Adenine [periplasm] + H+ [periplasm] <-> Adenine [cytosol] + H+ [cytosol]. Adenine transport via proton symport (reversible) (periplasm), encoded by WP_027482172.1.
- Adenosine [periplasm] + H+ [periplasm] <-> Adenosine [cytosol] + H+ [cytosol]. Adenosine transport in via proton symport (periplasm), no gene assigned.
- ATP [cytosol] + H2O [cytosol] + D-Alanyl-D-alanine [periplasm] -> ADP [cytosol] + D-Alanyl-D-alanine [cytosol] + H+ [cytosol] + Phosphate [cytosol]. D-alanyl-D-alanine (DalaDala) transport via ABC system (periplasm), encoded by WP_027480709.1 and WP_027480710.1 and WP_027482867.1 and WP_045233481.1 and WP_084474613.1.
- L-Arginine [cytosol] + H+ [periplasm] -> H+ [cytosol] + L-Arginine [periplasm]. L-arginine transport out via proton antiport (cytoplasm to periplasm), encoded by WP_027482526.1.
- Arsenite [cytosol] + ATP [cytosol] + H2O [cytosol] -> ADP [cytosol] + H+ [cytosol] + Phosphate [cytosol] + Arsenite [periplasm]. Arsenite efflux via ATP hydrolysis (periplasm) (EC 3.6.3.16), encoded by WP_027483320.1.
- H+ [periplasm] + Arsenate [periplasm] <-> Arsenate [cytosol] + H+ [cytosol]. Arsenate reversible transport via symport (periplasm), encoded by WP_027481024.1.
- ATP [cytosol] + H2O [cytosol] + Cys-Gly [periplasm] -> ADP [cytosol] + Cys-Gly [cytosol] + H+ [cytosol] + Phosphate [cytosol]. L-Cysteinylglycine (Cys-Gly) transport via ABC system (periplasm), encoded by WP_027480709.1 and WP_027480710.1 and WP_027482867.1 and WP_045233481.1 and WP_084474613.1.
- Cytidine [periplasm] + H+ [periplasm] <-> Cytidine [cytosol] + H+ [cytosol]. Cytidine transport in via proton symport (periplasm), no gene assigned.
- H+ [periplasm] + D Arabinose [cytosol] -> H+ [cytosol] + D Arabinose [periplasm]. D-arabinose transport via proton antiport (periplasm), encoded by WP_052352021.1 or WP_084474743.1.
- Deoxycytidine [periplasm] + H+ [periplasm] -> Deoxycytidine [cytosol] + H+ [cytosol]. Deoxycytidine transport in via proton symport (periplasm), no gene assigned.
- Deoxyguanosine [periplasm] + H+ [periplasm] -> Deoxyguanosine [cytosol] + H+ [cytosol]. Deoxyguanosine transport in via proton symport (periplasm), no gene assigned.
- GTP [cytosol] + H2O [cytosol] + Fe2+ [periplasm] -> Fe2+ [cytosol] + GDP [cytosol] + H+ [cytosol] + Phosphate [cytosol]. Iron (II) transport via ABC system (GTP) (periplasm), encoded by WP_027482734.1.
- GTP [cytosol] + H2O [cytosol] + Fe3+ [periplasm] -> Fe3+ [cytosol] + GDP [cytosol] + H+ [cytosol] + Phosphate [cytosol]. Iron (III) transport via ABC system (GTP) (periplasm), encoded by WP_027482734.1.
- Fructoselysine [periplasm] + H+ [periplasm] -> Fructoselysine [cytosol] + H+ [cytosol]. Fructoselysine transport via proton symport (periplasm), no gene assigned.
- ATP [cytosol] + H2O [cytosol] + D-Glucose [periplasm] -> ADP [cytosol] + D-Glucose [cytosol] + H+ [cytosol] + Phosphate [cytosol]. D-glucose transport via ABC system (periplasm) (EC 3.6.3.17), encoded by WP_027481632.1 and WP_027481633.1 and WP_027481634.1 and WP_027482191.1.
- D-Gluconate [periplasm] + H+ [periplasm] <-> D-Gluconate [cytosol] + H+ [cytosol]. D-gluconate transport via proton symport, reversible (periplasm), no gene assigned.
- D-Glucuronate [periplasm] + H+ [periplasm] <-> D-Glucuronate [cytosol] + H+ [cytosol]. D-glucuronate transport via proton symport, reversible (periplasm), encoded by WP_027482971.1.
- Glycerol [cytosol] <-> Glycerol [periplasm]. Glycerol transport via channel (periplasm), spontaneous (no gene).
- Guanosine [periplasm] + H+ [periplasm] -> Guanosine [cytosol] + H+ [cytosol]. Guanosine transport in via proton symport (periplasm), no gene assigned.
- H2O [periplasm] <-> H2O [cytosol]. H2O transport via diffusion (periplasm), spontaneous (no gene).
- 3-hydroxycinnamic acid [periplasm] + H+ [periplasm] <-> 3-hydroxycinnamic acid [cytosol] + H+ [cytosol]. 3-hydroxycinnamic acid transport via proton symport, reversible (periplasm), encoded by WP_027480694.1.
- H+ [periplasm] + Hexanoate (n-C6:0) [periplasm] <-> H+ [cytosol] + Hexanoate (n-C6:0) [cytosol]. Hexanoate transport via proton symport, reversible (periplasm), no gene assigned.
- ATP [cytosol] + H2O [cytosol] + L-Isoleucine [periplasm] -> ADP [cytosol] + H+ [cytosol] + L-Isoleucine [cytosol] + Phosphate [cytosol]. L-isoleucine transport via ABC system (periplasm), encoded by (WP_027480705.1 and WP_027480706.1 and WP_027480707.1 and WP_027480708.1 and WP_045233480.1) or (WP_027480705.1 and WP_027480706.1 and WP_027480707.1 and WP_027481476.1 and WP_045233480.1) or (WP_027480706.1 and WP_027480707.1 and WP_027481476.1 and WP_027482514.1 and WP_045233480.1) or (WP_027480860.1 and WP_027481475.1 and WP_027481476.1 and WP_027482114.1 and WP_027482622.1).
- H+ [periplasm] + Inosine [periplasm] <-> H+ [cytosol] + Inosine [cytosol]. Inosine transport in via proton symport (periplasm), no gene assigned.
- ATP [cytosol] + H2O [cytosol] + L-Leucine [periplasm] -> ADP [cytosol] + H+ [cytosol] + L-Leucine [cytosol] + Phosphate [cytosol]. L-leucine transport via ABC system (periplasm), encoded by (WP_027480706.1 and WP_027480707.1 and WP_027481476.1 and WP_045233480.1) or (WP_027480705.1 and WP_027480706.1 and WP_027480707.1 and WP_027480708.1 and WP_045233480.1) or (WP_027480705.1 and WP_027480706.1 and WP_027480707.1 and WP_027481476.1 and WP_045233480.1) or (WP_027480705.1 and WP_027480706.1 and WP_027480707.1 and WP_027482587.1 and WP_045233480.1) or (WP_027480706.1 and WP_027480707.1 and WP_027481476.1 and WP_027482115.1 and WP_045233480.1) or (WP_027480706.1 and WP_027480707.1 and WP_027481476.1 and WP_027482514.1 and WP_045233480.1) or (WP_027480860.1 and WP_027481475.1 and WP_027481476.1 and WP_027482114.1 and WP_027482622.1).
- H+ [periplasm] + L-Leucine [periplasm] <-> H+ [cytosol] + L-Leucine [cytosol]. L-leucine reversible transport via proton symport (periplasm), no gene assigned.
- H+ [periplasm] + Mn2+ [periplasm] -> H+ [cytosol] + Mn2+ [cytosol]. Manganese (Mn+2) transport in via proton symport (periplasm), encoded by WP_045235036.1.
- ATP [cytosol] + H2O [cytosol] + 1,2-didodecanoyl-sn-glycerol 3-phosphate [cytosol] -> ADP [cytosol] + H+ [cytosol] + Phosphate [cytosol] + 1,2-didodecanoyl-sn-glycerol 3-phosphate [periplasm]. Phosphatidate transport via ABC system (n-C12:0, periplasm), encoded by WP_027482264.1 or WP_027482676.1 or WP_045235122.1.
- ATP [cytosol] + H2O [cytosol] + 1,2-ditetradecanoyl-sn-glycerol 3-phosphate [cytosol] -> ADP [cytosol] + H+ [cytosol] + Phosphate [cytosol] + 1,2-ditetradecanoyl-sn-glycerol 3-phosphate [periplasm]. Phosphatidate transport via ABC system (n-C14:0, periplasm), encoded by WP_027482264.1 or WP_027482676.1 or WP_045235122.1.
- ATP [cytosol] + H2O [cytosol] + 1,2-ditetradec-7-enoyl-sn-glycerol 3-phosphate [cytosol] -> ADP [cytosol] + H+ [cytosol] + Phosphate [cytosol] + 1,2-ditetradec-7-enoyl-sn-glycerol 3-phosphate [periplasm]. Phosphatidate transport via ABC system (n-C14:1, periplasm), encoded by WP_027482264.1 or WP_027482676.1 or WP_045235122.1.
- ATP [cytosol] + H2O [cytosol] + 1,2-dihexadecanoyl-sn-glycerol 3-phosphate [cytosol] -> ADP [cytosol] + H+ [cytosol] + Phosphate [cytosol] + 1,2-dihexadecanoyl-sn-glycerol 3-phosphate [periplasm]. Phosphatidate transport via ABC system (n-C16:0, periplasm), encoded by WP_027482264.1 or WP_027482676.1 or WP_045235122.1.
- ATP [cytosol] + H2O [cytosol] + 1,2-dihexadec-9-enoyl-sn-glycerol 3-phosphate [cytosol] -> ADP [cytosol] + H+ [cytosol] + Phosphate [cytosol] + 1,2-dihexadec-9-enoyl-sn-glycerol 3-phosphate [periplasm]. Phosphatidate transport via ABC system (n-C16:1, periplasm), encoded by WP_027482264.1 or WP_027482676.1 or WP_045235122.1.
- ATP [cytosol] + H2O [cytosol] + 1,2-dioctadecanoyl-sn-glycerol 3-phosphate [cytosol] -> ADP [cytosol] + H+ [cytosol] + Phosphate [cytosol] + 1,2-dioctadecanoyl-sn-glycerol 3-phosphate [periplasm]. Phosphatidate transport via ABC system (n-C18:0, periplasm), encoded by WP_027482264.1 or WP_027482676.1 or WP_045235122.1.
- ATP [cytosol] + H2O [cytosol] + 1,2-dioctadec-11-enoyl-sn-glycerol 3-phosphate [cytosol] -> ADP [cytosol] + H+ [cytosol] + Phosphate [cytosol] + 1,2-dioctadec-11-enoyl-sn-glycerol 3-phosphate [periplasm]. Phosphatidate transport via ABC system (n-C18:1, periplasm), encoded by WP_027482264.1 or WP_027482676.1 or WP_045235122.1.
- Sodium [periplasm] + Phenylacetic acid [periplasm] <-> Sodium [cytosol] + Phenylacetic acid [cytosol]. Phenylacetic acid transport via sodium symport MSF, no gene assigned.
- ATP [cytosol] + H2O [cytosol] + Phosphatidylethanolamine (didodecanoyl, n-C12:0) [cytosol] -> ADP [cytosol] + H+ [cytosol] + Phosphate [cytosol] + Phosphatidylethanolamine (didodecanoyl, n-C12:0) [periplasm]. Phosphatidylethanolamine transport via ABC system (n-C12:0, periplasm), encoded by WP_027482264.1 or WP_027482676.1 or WP_045235122.1.
- ATP [cytosol] + H2O [cytosol] + Phosphatidylethanolamine (ditetradecanoyl, n-C14:0) [cytosol] -> ADP [cytosol] + H+ [cytosol] + Phosphate [cytosol] + Phosphatidylethanolamine (ditetradecanoyl, n-C14:0) [periplasm]. Phosphatidylethanolamine transport via ABC system (n-C14:0, periplasm), encoded by WP_027482264.1 or WP_027482676.1 or WP_045235122.1.
- ATP [cytosol] + H2O [cytosol] + Phosphatidylethanolamine (ditetradec-7-enoyl, n-C14:1) [cytosol] -> ADP [cytosol] + H+ [cytosol] + Phosphate [cytosol] + Phosphatidylethanolamine (ditetradec-7-enoyl, n-C14:1) [periplasm]. Phosphatidylethanolamine transport via ABC system (n-C14:1, periplasm), encoded by WP_027482264.1 or WP_027482676.1 or WP_045235122.1.
- ATP [cytosol] + H2O [cytosol] + Phosphatidylethanolamine (dihexadecanoyl, n-C16:0) [cytosol] -> ADP [cytosol] + H+ [cytosol] + Phosphate [cytosol] + Phosphatidylethanolamine (dihexadecanoyl, n-C16:0) [periplasm]. Phosphatidylethanolamine transport via ABC system (n-C16:0, periplasm), encoded by WP_027482264.1 or WP_027482676.1 or WP_045235122.1.
- ATP [cytosol] + H2O [cytosol] + Phosphatidylethanolamine (dihexadec-9enoyl, n-C16:1) [cytosol] -> ADP [cytosol] + H+ [cytosol] + Phosphate [cytosol] + Phosphatidylethanolamine (dihexadec-9enoyl, n-C16:1) [periplasm]. Phosphatidylethanolamine transport via ABC system (n-C16:1, periplasm), encoded by WP_027482264.1 or WP_027482676.1 or WP_045235122.1.
- ATP [cytosol] + H2O [cytosol] + Phosphatidylethanolamine (dioctadecanoyl, n-C18:0) [cytosol] -> ADP [cytosol] + H+ [cytosol] + Phosphate [cytosol] + Phosphatidylethanolamine (dioctadecanoyl, n-C18:0) [periplasm]. Phosphatidylethanolamine transport via ABC system (n-C18:0, periplasm), encoded by WP_027482264.1 or WP_027482676.1 or WP_045235122.1.
- ATP [cytosol] + H2O [cytosol] + Phosphatidylethanolamine (dioctadec-11-enoyl, n-C18:1) [cytosol] -> ADP [cytosol] + H+ [cytosol] + Phosphate [cytosol] + Phosphatidylethanolamine (dioctadec-11-enoyl, n-C18:1) [periplasm]. Phosphatidylethanolamine transport via ABC system (n-C18:1, periplasm), encoded by WP_027482264.1 or WP_027482676.1 or WP_045235122.1.
- ATP [cytosol] + H2O [cytosol] + Phosphatidylglycerol (didodecanoyl, n-C12:0) [cytosol] -> ADP [cytosol] + H+ [cytosol] + Phosphate [cytosol] + Phosphatidylglycerol (didodecanoyl, n-C12:0) [periplasm]. Phosphatidylglycerol transport via ABC system (n-C12:0, periplasm), encoded by WP_027482264.1 or WP_027482676.1 or WP_045235122.1.
- ATP [cytosol] + H2O [cytosol] + Phosphatidylglycerol (ditetradecanoyl, n-C14:0) [cytosol] -> ADP [cytosol] + H+ [cytosol] + Phosphate [cytosol] + Phosphatidylglycerol (ditetradecanoyl, n-C14:0) [periplasm]. Phosphatidylglycerol transport via ABC system (n-C14:0, periplasm), encoded by WP_027482264.1 or WP_027482676.1 or WP_045235122.1.
- ATP [cytosol] + H2O [cytosol] + Phosphatidylglycerol (ditetradec-7-enoyl, n-C14:1) [cytosol] -> ADP [cytosol] + H+ [cytosol] + Phosphate [cytosol] + Phosphatidylglycerol (ditetradec-7-enoyl, n-C14:1) [periplasm]. Phosphatidylglycerol transport via ABC system (n-C14:1, periplasm), encoded by WP_027482264.1 or WP_027482676.1 or WP_045235122.1.
- ATP [cytosol] + H2O [cytosol] + Phosphatidylglycerol (dihexadecanoyl, n-C16:0) [cytosol] -> ADP [cytosol] + H+ [cytosol] + Phosphate [cytosol] + Phosphatidylglycerol (dihexadecanoyl, n-C16:0) [periplasm]. Phosphatidylglycerol transport via ABC system (n-C16:0, periplasm), encoded by WP_027482264.1 or WP_027482676.1 or WP_045235122.1.
- ATP [cytosol] + H2O [cytosol] + Phosphatidylglycerol (dihexadec-9-enoyl, n-C16:1) [cytosol] -> ADP [cytosol] + H+ [cytosol] + Phosphate [cytosol] + Phosphatidylglycerol (dihexadec-9-enoyl, n-C16:1) [periplasm]. Phosphatidylglycerol transport via ABC system (n-C16:1, periplasm), encoded by WP_027482264.1 or WP_027482676.1 or WP_045235122.1.
- ATP [cytosol] + H2O [cytosol] + Phosphatidylglycerol (dioctadecanoyl, n-C18:0) [cytosol] -> ADP [cytosol] + H+ [cytosol] + Phosphate [cytosol] + Phosphatidylglycerol (dioctadecanoyl, n-C18:0) [periplasm]. Phosphatidylglycerol transport via ABC system (n-C18:0, periplasm), encoded by WP_027482264.1 or WP_027482676.1 or WP_045235122.1.
- ATP [cytosol] + H2O [cytosol] + Phosphatidylglycerol (dioctadec-11-enoyl, n-C18:1) [cytosol] -> ADP [cytosol] + H+ [cytosol] + Phosphate [cytosol] + Phosphatidylglycerol (dioctadec-11-enoyl, n-C18:1) [periplasm]. Phosphatidylglycerol transport via ABC system (n-C18:1, periplasm), encoded by WP_027482264.1 or WP_027482676.1 or WP_045235122.1.
- ATP [cytosol] + H2O [cytosol] + Phosphatidylglycerophosphate (didodecanoyl, n-C12:0) [cytosol] -> ADP [cytosol] + H+ [cytosol] + Phosphate [cytosol] + Phosphatidylglycerophosphate (didodecanoyl, n-C12:0) [periplasm]. Phosphatidylglycerophosphate transport via ABC system (n-C12:0, periplasm), encoded by WP_027482264.1 or WP_027482676.1 or WP_045235122.1.
- ATP [cytosol] + H2O [cytosol] + Phosphatidylglycerophosphate (ditetradecanoyl, n-C14:0) [cytosol] -> ADP [cytosol] + H+ [cytosol] + Phosphate [cytosol] + Phosphatidylglycerophosphate (ditetradecanoyl, n-C14:0) [periplasm]. Phosphatidylglycerophosphate transport via ABC system (n-C14:0, periplasm), encoded by WP_027482264.1 or WP_027482676.1 or WP_045235122.1.
- ATP [cytosol] + H2O [cytosol] + Phosphatidylglycerophosphate (ditetradec-7-enoyl, n-C14:1) [cytosol] -> ADP [cytosol] + H+ [cytosol] + Phosphate [cytosol] + Phosphatidylglycerophosphate (ditetradec-7-enoyl, n-C14:1) [periplasm]. Phosphatidylglycerophosphate transport via ABC system (n-C14:1, periplasm), encoded by WP_027482264.1 or WP_027482676.1 or WP_045235122.1.
- ATP [cytosol] + H2O [cytosol] + Phosphatidylglycerophosphate (dihexadecanoyl, n-C16:0) [cytosol] -> ADP [cytosol] + H+ [cytosol] + Phosphate [cytosol] + Phosphatidylglycerophosphate (dihexadecanoyl, n-C16:0) [periplasm]. Phosphatidylglycerophosphate transport via ABC system (n-C16:0, periplasm), encoded by WP_027482264.1 or WP_027482676.1 or WP_045235122.1.
- ATP [cytosol] + H2O [cytosol] + Phosphatidylglycerophosphate (dihexadec-9-enoyl, n-C16:1) [cytosol] -> ADP [cytosol] + H+ [cytosol] + Phosphate [cytosol] + Phosphatidylglycerophosphate (dihexadec-9-enoyl, n-C16:1) [periplasm]. Phosphatidylglycerophosphate transport via ABC system (n-C16:1, periplasm), encoded by WP_027482264.1 or WP_027482676.1 or WP_045235122.1.
- ATP [cytosol] + H2O [cytosol] + Phosphatidylglycerophosphate (dioctadecanoyl, n-C18:0) [cytosol] -> ADP [cytosol] + H+ [cytosol] + Phosphate [cytosol] + Phosphatidylglycerophosphate (dioctadecanoyl, n-C18:0) [periplasm]. Phosphatidylglycerophosphate transport via ABC system (n-C18:0, periplasm), encoded by WP_027482264.1 or WP_027482676.1 or WP_045235122.1.
- ATP [cytosol] + H2O [cytosol] + Phosphatidylglycerophosphate (dioctadec-11-enoyl, n-C18:1) [cytosol] -> ADP [cytosol] + H+ [cytosol] + Phosphate [cytosol] + Phosphatidylglycerophosphate (dioctadec-11-enoyl, n-C18:1) [periplasm]. Phosphatidylglycerophosphate transport via ABC system (n-C18:1, periplasm), encoded by WP_027482264.1 or WP_027482676.1 or WP_045235122.1.
- ATP [cytosol] + H2O [cytosol] + Putrescine [periplasm] -> ADP [cytosol] + H+ [cytosol] + Phosphate [cytosol] + Putrescine [cytosol]. Putrescine transport via ABC system (periplasm) (EC 3.6.3.31), encoded by WP_027483183.1 and WP_027483184.1 and WP_027483185.1 and WP_027483186.1.
- ATP [cytosol] + H2O [cytosol] + D-Ribose [periplasm] -> ADP [cytosol] + H+ [cytosol] + Phosphate [cytosol] + D-Ribose [cytosol]. D-ribose transport via ABC system (periplasm) (EC 3.6.3.17), encoded by WP_084474607.1 or (WP_027483257.1 and WP_027483258.1 and WP_027483259.1).
- ATP [cytosol] + H2O [cytosol] + Salmochelin-S4 [cytosol] -> ADP [cytosol] + H+ [cytosol] + Phosphate [cytosol] + Salmochelin-S4 [periplasm]. Salmochelin S4 transport via ABC system periplasm, encoded by WP_027481006.1.
- ATP [cytosol] + H2O [cytosol] + Spermidine [periplasm] -> ADP [cytosol] + H+ [cytosol] + Phosphate [cytosol] + Spermidine [cytosol]. Spermidine transport via ABC system (periplasm) (EC 3.6.3.31), encoded by WP_027483183.1 and WP_027483184.1 and WP_027483185.1 and WP_027483186.1.
- ATP [cytosol] + H2O [cytosol] + L-Threonine [periplasm] -> ADP [cytosol] + H+ [cytosol] + Phosphate [cytosol] + L-Threonine [cytosol]. L-threonine transport via ABC system (periplasm), encoded by (WP_027480705.1 and WP_027480706.1 and WP_027480707.1 and WP_027480708.1 and WP_045233480.1) or (WP_027480705.1 and WP_027480706.1 and WP_027480707.1 and WP_027481476.1 and WP_045233480.1) or (WP_027480706.1 and WP_027480707.1 and WP_027481476.1 and WP_027482514.1 and WP_045233480.1).
- H+ [periplasm] + Uridine [periplasm] <-> H+ [cytosol] + Uridine [cytosol]. Uridine transport in via proton symport (periplasm), no gene assigned.
- ATP [cytosol] + H2O [cytosol] + L-Valine [periplasm] -> ADP [cytosol] + H+ [cytosol] + Phosphate [cytosol] + L-Valine [cytosol]. L-valine transport via ABC system (periplasm), encoded by (WP_027480705.1 and WP_027480706.1 and WP_027480707.1 and WP_027480708.1 and WP_045233480.1) or (WP_027480705.1 and WP_027480706.1 and WP_027480707.1 and WP_027481476.1 and WP_045233480.1) or (WP_027480706.1 and WP_027480707.1 and WP_027481476.1 and WP_027482514.1 and WP_045233480.1) or (WP_027480860.1 and WP_027481475.1 and WP_027481476.1 and WP_027482114.1 and WP_027482622.1).
- L-Arabinose [periplasm] + H+ [periplasm] <-> L-Arabinose [cytosol] + H+ [cytosol]. L-arabinose transport via proton symport (periplasm), no gene assigned.
- L-Arabinose [cytosol] + H+ [periplasm] -> H+ [cytosol] + L-Arabinose [periplasm]. L-arabinose transport via proton antiport (periplasm), encoded by WP_052352021.1.
- ATP [cytosol] + H2O [cytosol] + L-Cysteine [periplasm] -> ADP [cytosol] + L-Cysteine [cytosol] + H+ [cytosol] + Phosphate [cytosol]. L-cysteine uptake via ABC system (periplasm) (EC 3.6.3.21), encoded by WP_027481191.1 and WP_027481192.1 and WP_027481659.1.
- L-Cysteine [cytosol] -> L-Cysteine [periplasm]. L-cysteine export via facilitated transport, encoded by WP_027481146.1.
- H+ [cytosol] + Indole [cytosol] -> H+ [periplasm] + Indole [periplasm]. Indole transport via proton symport, irreversible (periplasm), encoded by WP_027483325.1.
- H+ [periplasm] + Indole [periplasm] <-> H+ [cytosol] + Indole [cytosol]. Indole transport via proton symport, reversible (periplasm), no gene assigned.
- Lactose [cytosol] + H+ [periplasm] -> H+ [cytosol] + Lactose [periplasm]. Lactose transport via proton aniport (periplasm), encoded by WP_052352021.1.
- H+ [periplasm] + Lactose [periplasm] <-> H+ [cytosol] + Lactose [cytosol]. Lactose transport via proton symport (periplasm), no gene assigned.
- ATP [cytosol] + H2O [cytosol] + L-Lysine [periplasm] -> ADP [cytosol] + H+ [cytosol] + L-Lysine [cytosol] + Phosphate [cytosol]. L-lysine transport via ABC system (periplasm) (EC 3.6.3.21), no gene assigned.
- L-Lysine [cytosol] + H+ [periplasm] -> H+ [cytosol] + L-Lysine [periplasm]. L-lysine transport out via proton antiport (cytoplasm to periplasm), encoded by WP_027482526.1.
- H+ [periplasm] + Melibiose [periplasm] -> H+ [cytosol] + Melibiose [cytosol]. Melibiose transport in via symport (periplasm), no gene assigned.
- Melibiose [cytosol] + H+ [periplasm] -> H+ [cytosol] + Melibiose [periplasm]. Melibiose transport in via antiport (periplasm), encoded by WP_052352021.1.

Subsystem: Transport, Inner Membrane